A KEGG organism pathway
Organism: Candidatus Planktophila versatilis (Prokaryotes > Bacteria > Actinomycetota > Planktophila)
The steps and any description are KEGG's general ones. This genome's genes are matched to them by orthology.

## Reaction sequence 1 (genes listed for only part of it)
1. D-Glucose 1-phosphate => dTDP-glucose. dTTP + D-Glucose 1-phosphate <=> Diphosphate + dTDP-glucose (R02328, EC 2.7.7.24). Catalysed by glucose-1-phosphate thymidylyltransferase: A1sIA79_00155.
2. dTDP-glucose => dTDP-4-oxo-6-deoxy-D-glucose. dTDP-glucose <=> dTDP-4-oxo-6-deoxy-D-glucose + H2O (R06513, EC 4.2.1.46). Catalysed by dTDP-glucose 4,6-dehydratase: A1sIA79_00150.
3. dTDP-4-oxo-6-deoxy-D-glucose <=> dTDP-4-dehydro-beta-L-rhamnose (R06514, EC 5.1.3.13). Catalysed by dTDP-4-dehydrorhamnose 3,5-epimerase: A1sIA79_00145.
4. dTDP-4-dehydro-beta-L-rhamnose => dTDP-L-rhamnose. Reaction R02777. No gene is listed for this step.

## Further reactions
- D-Glucose 6-phosphate <=> 1D-myo-Inositol 3-phosphate (R07324, EC 5.5.1.4). Catalysed by myo-inositol-1-phosphate synthase: A1sIA79_03870.
- 1D-myo-Inositol 3-phosphate => myo-Inositol. 1D-myo-Inositol 3-phosphate + H2O <=> myo-Inositol + Orthophosphate (R01187, EC 3.1.3.25). Catalysed by myo-inositol-1(or 4)-monophosphatase: A1sIA79_02395.
- D-Glucose => D-Glucose 6-phosphate. ATP + D-Glucose <=> ADP + D-Glucose 6-phosphate (R00299, EC 2.7.1.2). Catalysed by glucokinase: A1sIA79_03895.

Name of this pathway: Streptomycin biosynthesis - Candidatus Planktophila versatilis
KEGG pathway pvs00521
Class: Metabolism > Biosynthesis of other secondary metabolites

Streptomycin is an aminocyclitol-aminoglycoside antibiotic produced by Streptomyces griseus. Streptomycin consists of aminocyclitol (streptidine), 6-deoxyhexose (streptose), and N-methyl-L-glucosamine moieties, which are formed by independent biosynthetic pathways. All of the moieties are derived from D-glucose. The streptidine moiety is synthesized via myo-inositol, which is then oxidized at C-1 and transaminated to give scyllo-inosamine. After phosphorylation, the compound is transamidinated by arginine. The same procedure is repeated at the C-3 position. The streptose moiety is made from D-glucose via a dTDP-glucose pathway. The exact biosynthetic route for the N-methyl-L-glucosamine moiety is unknown, though the biosynthetic gene cluster have been proposed.
